Glycolysis / Gluconeogenesis in Prevotella fusca JCM 17724 W1435
Subsystem of EMBL GEMs Prevotella fusca JCM 17724 W1435, a genome-scale metabolic model of Prevotella fusca JCM 17724 W1435. It holds 22 reactions and 26 genes.
The model file names no subsystems; reactions are grouped by the subsystem or pathway that their identifiers have in BiGG, VMH, KEGG or MetaCyc, so a group may be only a fragment of its pathway.

1. Alcohol dehydrogenase (ethanol, NADP), EC 1.1.1.1, 1.1.1.184, 1.1.1.2
   Ethanol + NADP+ ⇌ Acetaldehyde + H+ + NADPH  (cytosol)
   Genes: WP_050696180.1

2. Enolase, EC 4.2.1.11
   D-Glycerate 2-phosphate ⇌ H2O + Phosphoenolpyruvate  (cytosol)
   Genes: WP_025078822.1

3. Pyruvate kinase, EC 2.7.1.40
   ADP + H+ + Phosphoenolpyruvate → ATP + Pyruvate  (cytosol)
   Genes: WP_025077406.1 or WP_050696159.1

4. L-lactate dehydrogenase, EC 1.1.1.27
   L-Lactate + NAD+ ⇌ H+ + NADH + Pyruvate  (cytosol)
   Genes: WP_025077758.1

5. Glucose-1-phosphatase, EC 3.1.3.10
   D-Glucose 1-phosphate + H2O → D-Glucose + Phosphate  (periplasm)
   Genes: WP_025077458.1

6. Glucose 6 phosphate isomerase, EC 5.3.1.9
   Beta D glucose 6 phosphate ⇌ D-Fructose 6-phosphate  (cytosol)

7. Phosphofructokinase, EC 2.7.1.11
   ATP + D-Fructose 6-phosphate → ADP + D-Fructose 1,6-bisphosphate + H+  (cytosol)
   Genes: WP_050696417.1

8. Fructose-bisphosphate aldolase, EC 4.1.2.13
   D-Fructose 1,6-bisphosphate ⇌ Dihydroxyacetone phosphate + Glyceraldehyde 3-phosphate  (cytosol)
   Genes: WP_025077499.1

9. Triose-phosphate isomerase, EC 5.3.1.1
   Dihydroxyacetone phosphate ⇌ Glyceraldehyde 3-phosphate  (cytosol)
   Genes: WP_050696042.1 or WP_050696262.1

10. Glyceraldehyde-3-phosphate dehydrogenase, EC 1.2.1.59
   Glyceraldehyde 3-phosphate + NAD+ + Phosphate ⇌ 3-Phospho-D-glyceroyl phosphate + H+ + NADH  (cytosol)
   Genes: WP_025078457.1

11. Phosphoglycerate kinase, EC 2.7.2.3
   3-Phospho-D-glycerate + ATP ⇌ 3-Phospho-D-glyceroyl phosphate + ADP  (cytosol)
   Genes: WP_050696262.1

12. Fructose-bisphosphatase, EC 3.1.3.11
   D-Fructose 1,6-bisphosphate + H2O → D-Fructose 6-phosphate + Phosphate  (cytosol)
   Genes: WP_025078104.1

13. Phosphofructokinase (ppi-dependent, EC 2.7.1.90
   D-Fructose 6-phosphate + Diphosphate → D-Fructose 1,6-bisphosphate + H+ + Phosphate  (cytosol)
   Genes: WP_050696321.1

14. Glucose-6-phosphate isomerase, EC 5.3.1.9
   D-Glucose 6-phosphate ⇌ D-Fructose 6-phosphate  (cytosol)
   Genes: WP_050695947.1

15. Glycine-cleavage complex, EC 1.8.1.4
   NAD+ + Dihydrolipolprotein → H+ + NADH + Lipoylprotein  (cytosol)
   Genes: WP_050696281.1 or (WP_025079151.1 and WP_025079152.1 and WP_025079153.1 and WP_050696281.1)

16. Phosphoglycerate mutase, EC 5.4.2.12
   D-Glycerate 2-phosphate ⇌ 3-Phospho-D-glycerate  (cytosol)
   Genes: WP_025077805.1 or WP_050696109.1

17. Glucose-1-phosphatase, EC 3.1.3.10
   D-Glucose 1-phosphate + H2O → D-Glucose + Phosphate  (cytosol)
   Genes: WP_025077458.1

18. Hexokinase (D-glucose:ATP), EC 2.7.1.2
   ATP + D-Glucose → ADP + D-Glucose 6-phosphate + H+  (cytosol)
   Genes: WP_025078803.1

19. Glucose-6-phosphate phosphatase, EC 3.1.3.9
   D-Glucose 6-phosphate + H2O → D-Glucose + Phosphate  (cytosol)
   Genes: WP_025077497.1 or WP_025079189.1

20. Glycogen phosphorylase
   Glycogen + Phosphate → D-Glucose 1-phosphate  (cytosol)
   Genes: WP_025078482.1 or WP_050696177.1

21. Glucose-1-phosphate adenylyltransferase, EC 2.7.7.27
   ATP + D-Glucose 1-phosphate + H+ → ADPglucose + Diphosphate  (cytosol)

22. Glycogen synthase (ADPGlc), EC 2.4.1.21
   ADPglucose → ADP + Glycogen + H+  (cytosol)
   Genes: WP_025079171.1